EMBL GEMs Salipiger mucosus DSM 16094: Tyrosine, Tryptophan, and Phenylalanine Metabolism
Organism: Salipiger mucosus DSM 16094
18 reactions and 26 genes.
The model file names no subsystems; reactions are grouped by the subsystem or pathway that their identifiers have in BiGG, VMH, KEGG or MetaCyc, so a group may be only a fragment of its pathway.

1. 3-deoxy-D-arabino-heptulosonate 7-phosphate synthetase (DDPA), EC 2.5.1.54
   D-Erythrose 4-phosphate + H2O + Phosphoenolpyruvate → 2-Dehydro-3-deoxy-D-arabino-heptonate 7-phosphate + Phosphate  (cytosol)
   Genes: WP_037372351.1

2. 3-dehydroquinate synthase (DHQS), EC 4.2.3.4
   2-Dehydro-3-deoxy-D-arabino-heptonate 7-phosphate → 3-Dehydroquinate + Phosphate  (cytosol)
   Genes: WP_020041436.1

3. 3-dehydroquinate dehydratase, irreversible (DHQTi), EC 4.2.1.10
   3-Dehydroquinate → 3-Dehydroshikimate + H2O  (cytosol)
   Genes: WP_020040293.1

4. Shikimate dehydrogenase (SHK3Dr), EC 1.1.1.282
   3-Dehydroshikimate + H+ + NADPH ⇌ NADP+ + Shikimate  (cytosol)
   Genes: WP_020039459.1 or WP_020041213.1

5. Shikimate kinase (SHKK), EC 2.7.1.71
   ATP + Shikimate → ADP + H+ + Shikimate 5-phosphate  (cytosol)
   Genes: WP_020041435.1

6. 3-phosphoshikimate 1-carboxyvinyltransferase (PSCVT), EC 2.5.1.19
   Phosphoenolpyruvate + Shikimate 5-phosphate ⇌ 5-O-(1-Carboxyvinyl)-3-phosphoshikimate + Phosphate  (cytosol)
   Genes: WP_021120531.1

7. Chorismate synthase (CHORS), EC 4.2.3.5
   5-O-(1-Carboxyvinyl)-3-phosphoshikimate → Chorismate + Phosphate  (cytosol)
   Genes: WP_020040978.1

8. Anthranilate synthase (ANS), EC 4.1.3.27
   Chorismate + L-Glutamine → Anthranilate + L-Glutamate + H+ + Pyruvate  (cytosol)
   Genes: WP_020038974.1 or (WP_020039182.1 and WP_020042294.1)

9. Anthranilate phosphoribosyltransferase (ANPRT), EC 2.4.2.18
   Anthranilate + 5-Phospho-alpha-D-ribose 1-diphosphate → Diphosphate + N-(5-Phospho-D-ribosyl)anthranilate  (cytosol)
   Genes: WP_020042293.1

10. Phosphoribosylanthranilate isomerase (irreversible) (PRAIi), EC 5.3.1.24
   N-(5-Phospho-D-ribosyl)anthranilate → 1-(2-Carboxyphenylamino)-1-deoxy-D-ribulose 5-phosphate  (cytosol)
   Genes: WP_020038470.1

11. Indole-3-glycerol-phosphate synthase (IGPS), EC 4.1.1.48
   1-(2-Carboxyphenylamino)-1-deoxy-D-ribulose 5-phosphate + H+ → C'-(3-Indolyl)-glycerol 3-phosphate + CO2 + H2O  (cytosol)
   Genes: WP_020042291.1

12. Tryptophan synthase (indoleglycerol phosphate) (TRPS3), EC 4.2.1.20
   C'-(3-Indolyl)-glycerol 3-phosphate → Glyceraldehyde 3-phosphate + Indole  (cytosol)

13. Tryptophan synthase (indole) (TRPS2), EC 4.2.1.20
   Indole + L-Serine → H2O + L-Tryptophan  (cytosol)
   Genes: WP_021120894.1

14. Phenylalanine transaminase (PHETA1), EC 2.6.1.9
   2-Oxoglutarate + L-Phenylalanine ⇌ L-Glutamate + Phenylpyruvate  (cytosol)
   Genes: WP_020038505.1 or WP_020038838.1 or WP_020039184.1 or WP_020039354.1 or WP_020039874.1 or WP_020040495.1 or WP_020040999.1 or WP_020042086.1 or WP_020043159.1

15. Tyrosine transaminase (TYRTA), EC 2.6.1.1, 2.6.1.5, 2.6.1.57
   2-Oxoglutarate + L-Tyrosine ⇌ 3-(4-Hydroxyphenyl)pyruvate + L-Glutamate  (cytosol)
   Genes: WP_020038505.1 or WP_020039184.1 or WP_020040495.1 or WP_020042086.1 or WP_020043159.1

16. Chorismate mutase (CHORM), EC 5.4.99.5
   Chorismate → Prephenate  (cytosol)

17. Prephenate dehydrogenase (PPND), EC 1.3.1.12
   NAD+ + Prephenate → 3-(4-Hydroxyphenyl)pyruvate + CO2 + NADH  (cytosol)
   Genes: WP_020040496.1 or WP_021120531.1

18. Prephenate dehydratase (PPNDH), EC 4.2.1.91
   H+ + Prephenate → CO2 + H2O + Phenylpyruvate  (cytosol)
   Genes: WP_037371088.1